MapMan bin: Cell cycle > mitosis and meiosis > metaphase to anaphase transition > Anaphase-Promoting Complex/Cyclosome (APC/C)-dependent ubiquitination > APC/C E3 ubiquitin ligase complex > catalytic core subcomplex > APC2 component
Species: Cyanidioschyzon merolae
Database: MapMan bin assignment (Mercator4 X4, Ensembl Plants 39)
Identifier: 13.3.4.1.1.3.1
Parent bin: Cell cycle > mitosis and meiosis > metaphase to anaphase transition > Anaphase-Promoting Complex/Cyclosome (APC/C)-dependent ubiquitination > APC/C E3 ubiquitin ligase complex > catalytic core subcomplex

Genes assigned to this bin (1):
- CYME_CMC102C (anaphase-promoting complex subunit 2)
